# Lipoic acid metabolism - Halomonas chromatireducens
KEGG pathway hco00785
Organism: Halomonas chromatireducens (Prokaryotes > Bacteria > other Gammaproteobacteria > Halomonas)
Genes are placed on KEGG's reference pathway by orthology. The organism may not use every step.
Class: Metabolism > Metabolism of cofactors and vitamins

Pyruvate oxidation, pyruvate => acetyl-CoA (module M00307, complete in this genome):
Step 1: Pyruvate + Thiamin diphosphate => 2-(alpha-Hydroxyethyl)thiamine diphosphate. Pyruvate + Thiamin diphosphate <=> 2-(alpha-Hydroxyethyl)thiamine diphosphate + CO2 (R00014, EC 1.2.4.1). Catalysed by pyruvate dehydrogenase E1 component: aceE_1 (LOKO_00643), aceE_2 (LOKO_01553).
Step 2: 2-(alpha-Hydroxyethyl)thiamine diphosphate + Enzyme N6-(lipoyl)lysine <=> [Dihydrolipoyllysine-residue acetyltransferase] S-acetyldihydrolipoyllysine + Thiamin diphosphate (R03270, EC 1.2.4.1). Catalysed by pyruvate dehydrogenase E1 component: aceE_1, aceE_2.
Step 3: [Dihydrolipoyllysine-residue acetyltransferase] S-acetyldihydrolipoyllysine => Acetyl-CoA + Enzyme N6-(dihydrolipoyl)lysine. Acetyl-CoA + Enzyme N6-(dihydrolipoyl)lysine <=> CoA + [Dihydrolipoyllysine-residue acetyltransferase] S-acetyldihydrolipoyllysine (R02569, EC 2.3.1.12). Catalysed by pyruvate dehydrogenase E2 component (dihydrolipoyllysine-residue acetyltransferase): LOKO_00644, aceF (LOKO_01552).
- Alternative to steps 1-3: Pyruvate => Acetyl-CoA. Pyruvate + CoA + NAD+ <=> Acetyl-CoA + CO2 + NADH + H+ (R00209, EC 1.2.1.104). Catalysed by pyruvate dehydrogenase E1 component: aceE_1, aceE_2; dihydrolipoyl dehydrogenase: lpdA_1 (LOKO_01551), lpd (LOKO_02798); pyruvate dehydrogenase E2 component (dihydrolipoyllysine-residue acetyltransferase): LOKO_00644, aceF.
Step 4: Enzyme N6-(dihydrolipoyl)lysine <=> Enzyme N6-(lipoyl)lysine. Enzyme N6-(dihydrolipoyl)lysine + NAD+ <=> Enzyme N6-(lipoyl)lysine + NADH + H+ (R07618, EC 1.8.1.4). Catalysed by dihydrolipoyl dehydrogenase: lpdA_1, lpd.

Lipoic acid biosynthesis, plants and bacteria, octanoyl-ACP => dihydrolipoyl-E2/H (module M00881, complete in this genome):
Step 1: Octanoyl-[acp] => [Lipoyl-carrier protein E2]-N6-octanoyl-L-lysine. Octanoyl-[acp] + Lipoyl-carrier protein E2 <=> [Lipoyl-carrier protein E2]-N6-octanoyl-L-lysine + Acyl-carrier protein (R12427, EC 2.3.1.181). Catalysed by lipoyl(octanoyl) transferase: lipB (LOKO_01263).
Step 2: [Lipoyl-carrier protein E2]-N6-octanoyl-L-lysine => Enzyme N6-(dihydrolipoyl)lysine. [Lipoyl-carrier protein E2]-N6-octanoyl-L-lysine + [Fe-S] cluster scaffold protein carrying a [4Fe-4S]2+ cluster + 2 S-Adenosyl-L-methionine + 2 Reduced [2Fe-2S] ferredoxin + 8 H+ <=> Enzyme N6-(dihydrolipoyl)lysine + [Fe-S] cluster scaffold protein + 2 Hydrogen sulfide + 4 Fe2+ + 2 L-Methionine + 2 5'-Deoxyadenosine + 2 Oxidized [2Fe-2S] ferredoxin (R12423, EC 2.8.1.8). Catalysed by lipoyl synthase: lipA (LOKO_01264).
Step 3: From the substrate of step 1: Octanoyl-[acp] => [Glycine cleavage system H]-N6-octanoyl-L-lysine. Octanoyl-[acp] + Glycine cleavage system H <=> [Glycine cleavage system H]-N6-octanoyl-L-lysine + Acyl-carrier protein (R12428, EC 2.3.1.181). Catalysed by lipoyl(octanoyl) transferase: lipB.
Step 4: [Glycine cleavage system H]-N6-octanoyl-L-lysine => Dihydrolipoylprotein. [Glycine cleavage system H]-N6-octanoyl-L-lysine + [Fe-S] cluster scaffold protein carrying a [4Fe-4S]2+ cluster + 2 S-Adenosyl-L-methionine + 2 Reduced [2Fe-2S] ferredoxin + 8 H+ <=> Dihydrolipoylprotein + [Fe-S] cluster scaffold protein + 2 Hydrogen sulfide + 4 Fe2+ + 2 L-Methionine + 2 5'-Deoxyadenosine + 2 Oxidized [2Fe-2S] ferredoxin (R12424, EC 2.8.1.8). Catalysed by lipoyl synthase: lipA.

Glycine cleavage system (module M00621, complete in this genome):
Step 1: Glycine + Lipoylprotein <=> [Protein]-S8-aminomethyldihydrolipoyllysine + CO2 (R03425, EC 1.4.4.2). Catalysed by glycine cleavage system P protein (glycine dehydrogenase): gcvP (LOKO_00437).
Step 2: [Protein]-S8-aminomethyldihydrolipoyllysine + Tetrahydrofolate <=> Dihydrolipoylprotein + 5,10-Methylenetetrahydrofolate + Ammonia (R04125, EC 2.1.2.10). Catalysed by glycine cleavage system T protein (aminomethyltransferase): gcvT_1 (LOKO_00440).
Step 3: Dihydrolipoylprotein <=> Lipoylprotein. Dihydrolipoylprotein + NAD+ <=> Lipoylprotein + NADH + H+ (R03815, EC 1.8.1.4). Catalysed by dihydrolipoyl dehydrogenase: lpdA_1, lpd.
Step 4: From the substrate of step 2: Glycine + Tetrahydrofolate => Ammonia + 5,10-Methylenetetrahydrofolate. Glycine + Tetrahydrofolate + NAD+ <=> 5,10-Methylenetetrahydrofolate + Ammonia + CO2 + NADH + H+ (R01221, EC 1.4.1.27). Catalysed by glycine cleavage system P protein (glycine dehydrogenase): gcvP; dihydrolipoyl dehydrogenase: lpdA_1, lpd; glycine cleavage system T protein (aminomethyltransferase): gcvT_1; glycine cleavage system H protein: gcvH (LOKO_00438).

Further reactions:
- Links Enzyme N6-(dihydrolipoyl)lysine + 2-Methylpropanoyl-CoA and [Dihydrolipoyllysine-residue (2-methylpropanoyl)transferase] S-(2-methylpropanoyl)dihydrolipoyllysine. 2-Methylpropanoyl-CoA + Enzyme N6-(dihydrolipoyl)lysine <=> CoA + [Dihydrolipoyllysine-residue (2-methylpropanoyl)transferase] S-(2-methylpropanoyl)dihydrolipoyllysine (R02662, EC 2.3.1.168). Catalysed by 2-oxoisovalerate dehydrogenase E2 component (dihydrolipoyl transacylase): pdhC (LOKO_01416).
- Links Enzyme N6-(dihydrolipoyl)lysine + (S)-2-Methylbutanoyl-CoA and [Dihydrolipoyllysine-residue (2-methylpropanoyl)transferase] S-(2-methylbutanoyl)dihydrolipoyllysine. (S)-2-Methylbutanoyl-CoA + Enzyme N6-(dihydrolipoyl)lysine <=> CoA + [Dihydrolipoyllysine-residue (2-methylpropanoyl)transferase] S-(2-methylbutanoyl)dihydrolipoyllysine (R03174, EC 2.3.1.168). Catalysed by 2-oxoisovalerate dehydrogenase E2 component (dihydrolipoyl transacylase): pdhC.
- Links Enzyme N6-(dihydrolipoyl)lysine + 3-Methylbutanoyl-CoA and [Dihydrolipoyllysine-residue (2-methylpropanoyl)transferase] S-(3-methylbutanoyl)dihydrolipoyllysine. 3-Methylbutanoyl-CoA + Enzyme N6-(dihydrolipoyl)lysine <=> CoA + [Dihydrolipoyllysine-residue (2-methylpropanoyl)transferase] S-(3-methylbutanoyl)dihydrolipoyllysine (R04097, EC 2.3.1.168). Catalysed by 2-oxoisovalerate dehydrogenase E2 component (dihydrolipoyl transacylase): pdhC.
- 2-Oxoglutarate + Thiamin diphosphate => 3-Carboxy-1-hydroxypropyl-ThPP. 2-Oxoglutarate + Thiamin diphosphate <=> 3-Carboxy-1-hydroxypropyl-ThPP + CO2 (R00621, EC 1.2.4.2). Catalysed by 2-oxoglutarate dehydrogenase E1 component: sucA (LOKO_02800).
- 3-Carboxy-1-hydroxypropyl-ThPP + Enzyme N6-(lipoyl)lysine <=> [Dihydrolipoyllysine-residue succinyltransferase] S-succinyldihydrolipoyllysine + Thiamin diphosphate (R03316, EC 1.2.4.2). Catalysed by 2-oxoglutarate dehydrogenase E1 component: sucA.
- Links Thiamin diphosphate + 3-Methyl-2-oxobutanoic acid and 2-Methyl-1-hydroxypropyl-ThPP. 3-Methyl-2-oxobutanoic acid + Thiamin diphosphate <=> 2-Methyl-1-hydroxypropyl-ThPP + CO2 (R07599, EC 1.2.4.4). Catalysed by 2-oxoisovalerate dehydrogenase E1 component subunit alpha: bfmBAA (LOKO_01414); 2-oxoisovalerate dehydrogenase E1 component subunit beta: LOKO_01415; 2-oxoisovalerate dehydrogenase E1 component: pdhB (LOKO_03072).
- Links 2-Methyl-1-hydroxypropyl-ThPP + Enzyme N6-(lipoyl)lysine and Thiamin diphosphate + [Dihydrolipoyllysine-residue (2-methylpropanoyl)transferase] S-(2-methylpropanoyl)dihydrolipoyllysine. 2-Methyl-1-hydroxypropyl-ThPP + Enzyme N6-(lipoyl)lysine <=> [Dihydrolipoyllysine-residue (2-methylpropanoyl)transferase] S-(2-methylpropanoyl)dihydrolipoyllysine + Thiamin diphosphate (R07600, EC 1.2.4.4). Catalysed by 2-oxoisovalerate dehydrogenase E1 component subunit alpha: bfmBAA; 2-oxoisovalerate dehydrogenase E1 component subunit beta: LOKO_01415; 2-oxoisovalerate dehydrogenase E1 component: pdhB.
- Links Thiamin diphosphate + 4-Methyl-2-oxopentanoate and 3-Methyl-1-hydroxybutyl-ThPP. 4-Methyl-2-oxopentanoate + Thiamin diphosphate <=> 3-Methyl-1-hydroxybutyl-ThPP + CO2 (R07601, EC 1.2.4.4). Catalysed by 2-oxoisovalerate dehydrogenase E1 component subunit alpha: bfmBAA; 2-oxoisovalerate dehydrogenase E1 component subunit beta: LOKO_01415; 2-oxoisovalerate dehydrogenase E1 component: pdhB.
- Links 3-Methyl-1-hydroxybutyl-ThPP + Enzyme N6-(lipoyl)lysine and Thiamin diphosphate + [Dihydrolipoyllysine-residue (2-methylpropanoyl)transferase] S-(3-methylbutanoyl)dihydrolipoyllysine. 3-Methyl-1-hydroxybutyl-ThPP + Enzyme N6-(lipoyl)lysine <=> [Dihydrolipoyllysine-residue (2-methylpropanoyl)transferase] S-(3-methylbutanoyl)dihydrolipoyllysine + Thiamin diphosphate (R07602, EC 1.2.4.4). Catalysed by 2-oxoisovalerate dehydrogenase E1 component subunit alpha: bfmBAA; 2-oxoisovalerate dehydrogenase E1 component subunit beta: LOKO_01415; 2-oxoisovalerate dehydrogenase E1 component: pdhB.
- Links Thiamin diphosphate + (S)-3-Methyl-2-oxopentanoic acid and 2-Methyl-1-hydroxybutyl-ThPP. (S)-3-Methyl-2-oxopentanoic acid + Thiamin diphosphate <=> 2-Methyl-1-hydroxybutyl-ThPP + CO2 (R07603, EC 1.2.4.4). Catalysed by 2-oxoisovalerate dehydrogenase E1 component subunit alpha: bfmBAA; 2-oxoisovalerate dehydrogenase E1 component subunit beta: LOKO_01415; 2-oxoisovalerate dehydrogenase E1 component: pdhB.
- Links 2-Methyl-1-hydroxybutyl-ThPP + Enzyme N6-(lipoyl)lysine and Thiamin diphosphate + [Dihydrolipoyllysine-residue (2-methylpropanoyl)transferase] S-(2-methylbutanoyl)dihydrolipoyllysine. 2-Methyl-1-hydroxybutyl-ThPP + Enzyme N6-(lipoyl)lysine <=> [Dihydrolipoyllysine-residue (2-methylpropanoyl)transferase] S-(2-methylbutanoyl)dihydrolipoyllysine + Thiamin diphosphate (R07604, EC 1.2.4.4). Catalysed by 2-oxoisovalerate dehydrogenase E1 component subunit alpha: bfmBAA; 2-oxoisovalerate dehydrogenase E1 component subunit beta: LOKO_01415; 2-oxoisovalerate dehydrogenase E1 component: pdhB.
- [Dihydrolipoyllysine-residue succinyltransferase] S-glutaryldihydrolipoyllysine => Enzyme N6-(dihydrolipoyl)lysine + Glutaryl-CoA. Glutaryl-CoA + Enzyme N6-(dihydrolipoyl)lysine <=> CoA + [Dihydrolipoyllysine-residue succinyltransferase] S-glutaryldihydrolipoyllysine (R02571, EC 2.3.1.61). Catalysed by 2-oxoglutarate dehydrogenase E2 component (dihydrolipoamide succinyltransferase): sucB (LOKO_02799).
- [Dihydrolipoyllysine-residue succinyltransferase] S-succinyldihydrolipoyllysine => Succinyl-CoA + Enzyme N6-(dihydrolipoyl)lysine. Succinyl-CoA + Enzyme N6-(dihydrolipoyl)lysine <=> CoA + [Dihydrolipoyllysine-residue succinyltransferase] S-succinyldihydrolipoyllysine (R02570, EC 2.3.1.61). Catalysed by 2-oxoglutarate dehydrogenase E2 component (dihydrolipoamide succinyltransferase): sucB.

Modules complete in this genome:
- Glycine cleavage system (M00621)
- Pyruvate oxidation, pyruvate => acetyl-CoA (M00307)
- Lipoic acid biosynthesis, plants and bacteria, octanoyl-ACP => dihydrolipoyl-E2/H (M00881)
